1,4-dihydroxy-2-naphthoate biosynthesis in Halobellus ruber

Class: Quinol/quinone metabolism. Proteins placed by automatic annotation (unreviewed entries).

Sub-pathway: 1,4-dihydroxy-2-naphthoate from chorismate
Step 2 of 7: 2-succinyl-5-enolpyruvyl-6-hydroxy-3-cyclohexene-1-carboxylic-acid synthase (EC 2.2.1.9). Genes: menD (H5V44_07855, A0A7J9SI81)
  isochorismate + 2-oxoglutarate + H(+) = 5-enolpyruvoyl-6-hydroxy-2-succinyl-cyclohex-3-ene-1-carboxylate + CO2 [RHEA:25593]
Step 4 of 7: o-succinylbenzoate synthase (EC 4.2.1.113). Genes: menC (H5V44_07870, A0A7J9SGW8)
  (1R,6R)-6-hydroxy-2-succinyl-cyclohexa-2,4-diene-1-carboxylate = 2-succinylbenzoate + H2O [RHEA:10196]
Step 5 of 7: o-succinylbenzoate--CoA ligase (EC 6.2.1.26). Genes: menE (H5V44_06700, A0A7J9SJ05)
  2-succinylbenzoate + ATP + CoA = 2-succinylbenzoyl-CoA + AMP + diphosphate [RHEA:17009]
Step 6 of 7: 1,4-dihydroxy-2-naphthoyl-CoA synthase (EC 4.1.3.36). Genes: menB (H5V44_07860, A0A7J9SIL5)
  2-succinylbenzoyl-CoA + H(+) = 1,4-dihydroxy-2-naphthoyl-CoA + H2O [RHEA:26562]
